Pathway: ECM-receptor interaction - Oncorhynchus tshawytscha (Chinook salmon)
KEGG pathway otw04512
Organism: Oncorhynchus tshawytscha (Chinook salmon) (Eukaryotes > Animals > Fishes > other Teleostei)
Genes are placed on KEGG's reference pathway by orthology. The organism may not use every step.
Class: Environmental Information Processing > Signaling molecules and interaction

## Interactions and regulation (reference wiring, genes placed by orthology)
  col1a1b group (col1a1b, col4a6, col4a5, col4a3, col4a4, col6a2, col6a1, col9a3, col9a1b, col9a1a, 112225909 [COL1A], 112229484 [COL1A], 112258533 [COL1A], 112259622 [COL1A], 112264350 [COL1A], 112215806 [COL2A], 112222151 [COL2A], 112238339 [COL2A], 112240032 [COL2A], 112225026 [COL4A], 112225415 [COL4A], 112226503 [COL4A], 112227214 [COL4A], 112237840 [COL4A], 112241524 [COL4A], 112241545 [COL4A], 112260235 [COL4A], 112260956 [COL4A], 112222669 [COL6A], 112224903 [COL6A], 112225082 [COL6A], 112237136 [COL6A], 112237223 [COL6A], 112239893 [COL6A], 112240770 [COL6A], 112264195 [COL6A], 112215778 [COL9A], zgc:113232, 112234309 [COL9A], 112245729 [COL9A], 112264428 [COL9A], 121838936 [COL9A], 121841453 [COL9A]) activates the complex of 112215587 [ITGB1] group (112215587 [ITGB1], 112215590 [ITGB1], 112227000 [ITGB1], 112228042 [ITGB1], 112260414 [ITGB1]) + itga1/112219683 [ITGA1].
  lama2 group (lama2, lama1, lama5, lama3, lamb2, lamb2l, lamb3, lamb4, lamc2, 112226965 [LAMC1], 112260448 [LAMC1], 112215049 [LAMB1], 112216823 [LAMB1], 112251200 [LAMB1], 112252624 [LAMB1], 112216475 [LAMA1_2], 112227373 [LAMA3_5], 112259612 [LAMA3_5], 112217524 [LAMA4], 112250058 [LAMA4], 112221344 [LAMB2], 112244792 [LAMB3], 112260449 [LAMC2], 112219921 [LAMC3], 112230880 [LAMC3]) activates the complex of 112215587 [ITGB1] group + itga1/112219683 [ITGA1].
  col1a1b group activates the complex of 112219685 [ITGA2]/112257296 [ITGA2] + 112215587 [ITGB1] group.
  lama2 group activates the complex of 112219685 [ITGA2]/112257296 [ITGA2] + 112215587 [ITGB1] group.
  fn1a/fn1b activates the complex of 112222541 [ITGA8]/112244635 [ITGA8] + 112215587 [ITGB1] group.
  vtnb/112234737 [VTN] activates the complex of 112222541 [ITGA8]/112244635 [ITGA8] + 112215587 [ITGB1] group.
  tnca group (tnca, tnn, tnr, 112229790 [TN], 112230791 [TN], 112249514 [TN], 112260458 [TN], 112260459 [TN], 112264777 [TN], 112265330 [TN]) activates the complex of 112222541 [ITGA8]/112244635 [ITGA8] + 112215587 [ITGB1] group.
  The complex of npnta/112239232 [NPNT] + frem1b group (frem1b, frem1a, 112234722 [FREM1_2], 112265448 [FREM1_2]) activates the complex of 112222541 [ITGA8]/112244635 [ITGA8] + 112215587 [ITGB1] group.
  vtnb/112234737 [VTN] activates the complex of 112237229 [ITGAV]/112239256 [ITGAV] + itgb3b/112225975 [ITGB3]/112258603 [ITGB3].
  fn1a/fn1b activates the complex of 112237229 [ITGAV]/112239256 [ITGAV] + itgb3b/112225975 [ITGB3]/112258603 [ITGB3].
  vwf activates the complex of 112237229 [ITGAV]/112239256 [ITGAV] + itgb3b/112225975 [ITGB3]/112258603 [ITGB3].
  col1a1b group activates 112218679 [CD44]/112245451 [CD44].
  112218679 [CD44]/112245451 [CD44] is linked to Hyaluronic acid via Hyaluronic acid.
  fn1a/fn1b activates 112218679 [CD44]/112245451 [CD44].
  lama2 group activates 112218679 [CD44]/112245451 [CD44].
  col1a1b group activates sdc4/112249934 [SDC1]/112223388 [SDC4].
  fn1a/fn1b activates sdc4/112249934 [SDC1]/112223388 [SDC4].
  112223616 [CHAD]/112224134 [CHAD] activates the complex of 112219685 [ITGA2]/112257296 [ITGA2] + 112215587 [ITGB1] group.
  lama2 group activates the complex of itga3b/112258519 [ITGA3] + 112215587 [ITGB1] group.
  112219051 [RELN]/112232479 [RELN] activates the complex of itga3b/112258519 [ITGA3] + 112215587 [ITGB1] group.
  thbs1b group (thbs1b, thbs3a, thbs2a, comp, 112217958 [THBS1], 112233141 [THBS1], 112256663 [THBS1], 112228464 [THBS2S], 112229692 [THBS2S], 112236423 [THBS2S], 112239481 [THBS2S], 112246248 [THBS2S], 112248575 [THBS2S], 112251545 [THBS2S], 112257427 [THBS2S], 112264679 [THBS2S]) activates the complex of itga3b/112258519 [ITGA3] + 112215587 [ITGB1] group.
  col1a1b group activates the complex of itga3b/112258519 [ITGA3] + 112215587 [ITGB1] group.
  tnca group activates the complex of itga9/112238315 [ITGA9] + 112215587 [ITGB1] group.
  col1a1b group activates the complex of itga9/112238315 [ITGA9] + 112215587 [ITGB1] group.
  lama2 group activates the complex of itga9/112238315 [ITGA9] + 112215587 [ITGB1] group.
  tnca group activates the complex of 112237229 [ITGAV]/112239256 [ITGAV] + itgb3b/112225975 [ITGB3]/112258603 [ITGB3].
  thbs1b group activates the complex of 112237229 [ITGAV]/112239256 [ITGAV] + itgb3b/112225975 [ITGB3]/112258603 [ITGB3].
  vtnb/112234737 [VTN] activates the complex of itga2b + itgb3b/112225975 [ITGB3]/112258603 [ITGB3].
  fn1a/fn1b activates the complex of itga2b + itgb3b/112225975 [ITGB3]/112258603 [ITGB3].
  vwf activates the complex of itga2b + itgb3b/112225975 [ITGB3]/112258603 [ITGB3].
  thbs1b group activates the complex of itga2b + itgb3b/112225975 [ITGB3]/112258603 [ITGB3].
  thbs1b group activates sdc4/112249934 [SDC1]/112223388 [SDC4].
  tnca group activates sdc4/112249934 [SDC1]/112223388 [SDC4].
  lama2 group activates 112220296 [SV2]/112230803 [SV2]/112262780 [SV2].
  fn1a/fn1b activates the complex of itga3b/112258519 [ITGA3] + 112215587 [ITGB1] group.
  fn1a/fn1b activates the complex of itga4/112220187 [ITGA4]/112239204 [ITGA4] + 112215587 [ITGB1] group.
  col1a1b group activates the complex of 112235545 [ITGA10]/112255022 [ITGA10] + 112215587 [ITGB1] group.
  col1a1b group activates the complex of itga11b/112238567 [ITGA11] + 112215587 [ITGB1] group.
  fn1a/fn1b activates the complex of 112237229 [ITGAV]/112239256 [ITGAV] + 112215587 [ITGB1] group.
  vtnb/112234737 [VTN] activates the complex of 112237229 [ITGAV]/112239256 [ITGAV] + itgb5/112225600 [ITGB5].
  fn1a/fn1b activates the complex of 112255167 [ITGB6]/112266506 [ITGB6] + 112237229 [ITGAV]/112239256 [ITGAV].
  thbs1b group activates 112264581 [CD36]/112267817 [CD36].
  vwf activates the complex of gp9 + gp1bb/112248595 [GP1BB] + 112214916 [GP1BA] + 112251532 [GP5].
  fn1a/fn1b activates the complex of 112215221 [ITGA5] group (112215221 [ITGA5], 112221831 [ITGA5], 112246216 [ITGA5], 112267689 [ITGA5]) + 112215587 [ITGB1] group.
  lama2 group activates the complex of itga6a group (itga6a, 112220540 [ITGA6], 112225238 [ITGA6], 112226662 [ITGA6], 112259641 [ITGA6]) + 112215587 [ITGB1] group.
  vtnb/112234737 [VTN] activates the complex of 112237229 [ITGAV]/112239256 [ITGAV] + 112215587 [ITGB1] group.
  tnca group activates the complex of 112255167 [ITGB6]/112266506 [ITGB6] + 112237229 [ITGAV]/112239256 [ITGAV].
  col1a1b group activates the complex of 112229210 [ITGB8]/112265822 [ITGB8] + 112237229 [ITGAV]/112239256 [ITGAV].
  fn1a/fn1b activates the complex of 112229210 [ITGB8]/112265822 [ITGB8] + 112237229 [ITGAV]/112239256 [ITGAV].
  lama2 group activates the complex of 112229210 [ITGB8]/112265822 [ITGB8] + 112237229 [ITGAV]/112239256 [ITGAV].
  lama2 group activates the complex of 112237061 [ITGA7]/112246274 [ITGA7] + 112215587 [ITGB1] group.
  fn1a/fn1b activates the complex of itga4/112220187 [ITGA4]/112239204 [ITGA4] + itgb7/112216380 [ITGB7]/112254586 [ITGB7].
  vtnb/112234737 [VTN] activates the complex of 112229210 [ITGB8]/112265822 [ITGB8] + 112237229 [ITGAV]/112239256 [ITGAV].
  lama2 group activates the complex of 112224778 [ITGB4]/112237626 [ITGB4] + itga6a group.
  hmmr is linked to Hyaluronic acid via Hyaluronic acid.

## Genes
  vwf (112241769): LOW QUALITY PROTEIN: von Willebrand factor [K03900]
  thbs3a (112222833): thrombospondin-3a [K04659]
  thbs2a (112224605): thrombospondin-2 isoform X1 [K04659]
  112228464: thrombospondin-3a [K04659]
  112229692: thrombospondin-3b [K04659]
  112236423: thrombospondin-2 isoform X1 [K04659]
  112239481: thrombospondin-2-like isoform X1 [K04659]
  112246248: thrombospondin-4-B-like [K04659]
  112248575: thrombospondin-4-B [K04659]
  112251545: thrombospondin-4 [K04659]
  comp (112253319): cartilage oligomeric matrix protein [K04659]
  112257427: thrombospondin-4-B [K04659]
  112264679: thrombospondin-3b-like isoform X2 [K04659]
  112226965: laminin, gamma 1 [K05635]
  112260448: laminin, gamma 1 [K05635]
  112215049: laminin, beta 1 [K05636]
  112216823: laminin, beta 1 [K05636]
  112251200: laminin, beta 1 [K05636]
  112252624: laminin, beta 1 [K05636]
  112216475: laminin, alpha 1/2 [K05637]
  lama2 (112217557): laminin subunit alpha-2 isoform X1 [K05637]
  lama1 (112227507): laminin subunit alpha-1 isoform X1 [K05637]
  fn1a (112225680): fibronectin 1a [K05717]
  fn1b (112239140): fibronectin 1b isoform X1 [K05717]
  112215587: LOW QUALITY PROTEIN: integrin beta-1 [K05719]
  112215590: integrin beta-1 [K05719]
  112227000: integrin beta-1 [K05719]
  112228042: integrin beta-1 isoform X1 [K05719]
  112260414: integrin beta-1 isoform X1 [K05719]
  col1a1b (112224508): collagen, type I, alpha 1b isoform X1 [K06236]
  112225909: collagen type I alpha [K06236]
  112229484: collagen type I alpha [K06236]
  112258533: collagen type I alpha [K06236]
  112259622: collagen type I alpha [K06236]
  112264350: collagen type I alpha [K06236]
  col4a6 (112214511): collagen alpha-6(IV) chain isoform X1 [K06237]
  col4a5 (112215073): collagen alpha-5(IV) chain isoform X1 [K06237]
  col4a3 (112216685): collagen alpha-5(IV) chain isoform X2 [K06237]
  112225026: collagen alpha-2(IV) chain [K06237]
  112225415: collagen alpha-1(IV) chain-like [K06237]
  112226503: collagen alpha-5(IV) chain-like isoform X1 [K06237]
  112227214: collagen alpha-4(IV) chain-like isoform X1 [K06237]
  112237840: collagen alpha-5(IV) chain-like [K06237]
  112241524: collagen alpha-2(IV) chain isoform X1 [K06237]
  112241545: collagen alpha-1(IV) chain [K06237]
  112260235: collagen alpha-3(IV) chain-like [K06237]
  112260956: collagen alpha-6(IV) chain [K06237]
  col4a4 (112264997): collagen alpha-4(IV) chain isoform X1 [K06237]
  112222669: collagen alpha-1(VI) chain [K06238]
  112224903: collagen alpha-2(VI) chain isoform X1 [K06238]
  112225082: collagen alpha-3(VI) chain isoform X1 [K06238]
  col6a2 (112226431): collagen alpha-2(VI) chain [K06238]
  112237136: collagen alpha-2(VI) chain-like [K06238]
  112237223: collagen alpha-2(VI) chain isoform X1 [K06238]
  112239893: collagen alpha-6(VI) chain-like isoform X1 [K06238]
  112240770: LOW QUALITY PROTEIN: collagen alpha-1(VI) chain [K06238]
  112264195: collagen alpha-1(VI) chain isoform X1 [K06238]
  col6a1 (112266321): collagen alpha-1(VI) chain [K06238]
  112227373: laminin, alpha 3/5 [K06240]
  lama5 (112240142): laminin subunit alpha-5 [K06240]
  lama3 (112244527): laminin subunit alpha-3 isoform X1 [K06240]
  112259612: laminin, alpha 3/5 [K06240]
  112217524: laminin, alpha 4 [K06241]
  112250058: laminin, alpha 4 [K06241]
  lamb2 (112216009): laminin subunit beta-2 isoform X1 [K06243]
  lamb2l (112216010): laminin subunit beta-2 isoform X1 [K06243]
  112221344: laminin, beta 2 [K06243]
  112244792: laminin, beta 3 [K06244]
  lamb3 (112254873): laminin subunit beta-3 [K06244]
  lamb4 (112252623): laminin subunit beta-4 [K06245]
  lamc2 (112226966): laminin subunit gamma-2 [K06246]
  112260449: laminin, gamma 2 [K06246]
  112219921: laminin, gamma 3 [K06247]
  112230880: laminin, gamma 3 [K06247]
  112223616: chondroadherin [K06248]
  112224134: chondroadherin [K06248]
  112219051: reelin [K06249; EC 3.4.21.-]
  112232479: reelin [K06249; EC 3.4.21.-]
  vtnb (112216718): LOW QUALITY PROTEIN: vitronectin b [K06251]
  112234737: vitronectin-like [K06251]
  tnca (112220314): tenascin isoform X1 [K06252]
  tnn (112226951): tenascin-N isoform X1 [K06252]
  tnr (112226953): tenascin-R isoform X1 [K06252]
  112229790: tenascin [K06252]
  112230791: tenascin [K06252]
  112249514: tenascin [K06252]
  112260458: tenascin [K06252]
  112260459: tenascin [K06252]
  112264777: tenascin [K06252]
  112265330: tenascin [K06252]
  112221492: agrin isoform X1 [K06254]
  hspg2 (112216269): basement membrane-specific heparan sulfate proteoglycan core protein isoform X4 [K06255]
  112221519: basement membrane-specific heparan sulfate proteoglycan core protein isoform X1 [K06255]
  112218679: CD44 antigen [K06256]
  112245451: CD44 antigen [K06256]
  112249934: syndecan-1 [K06257]
  112220296: synaptic vesicle glycoprotein 2C-like [K06258]
  112230803: synaptic vesicle glycoprotein 2C-like [K06258]
  112262780: synaptic vesicle glycoprotein 2C isoform X1 [K06258]
  112264581: platelet glycoprotein 4-like [K06259]
  112267817: platelet glycoprotein 4-like [K06259]
  112251532: platelet glycoprotein V [K06260]
  112214916: platelet glycoprotein Ib alpha chain [K06261]
  112248595: platelet glycoprotein Ib beta chain [K06262]
  gp1bb (112262746): platelet glycoprotein Ib beta chain [K06262]
  gp9 (112215761): platelet glycoprotein IX [K06263]
  hmmr (112255911): hyaluronan-mediated motility receptor [K06267]
  itga2b (112258495): integrin alpha-IIb [K06476]
  112219683: integrin alpha-1 isoform X1 [K06480]
  itga1 (112259461): integrin alpha-1 isoform X1 [K06480]
  112219685: LOW QUALITY PROTEIN: integrin alpha-2 [K06481]
  112257296: integrin alpha-2 [K06481]
  itga3b (112223646): integrin alpha-3b isoform X1 [K06482]
  112258519: integrin alpha-3 isoform X1 [K06482]
  112220187: integrin alpha-4-like [K06483]
  itga4 (112224852): integrin alpha-4 [K06483]
  112239204: integrin alpha-4 [K06483]
  112215221: integrin alpha-5 [K06484]
  112221831: LOW QUALITY PROTEIN: integrin alpha-5-like [K06484]
  112246216: integrin alpha-5-like isoform X1 [K06484]
  112267689: integrin alpha-5 [K06484]
  112220540: integrin alpha-6-like [K06485]
  112225238: integrin alpha-6 isoform X1 [K06485]
  112226662: integrin alpha-6-like isoform X1 [K06485]
  itga6a (112236612): integrin alpha-6 isoform X1 [K06485]
  112259641: integrin alpha-6-like [K06485]
  112237229: integrin alpha-V [K06487]
  112239256: integrin alpha-V-like [K06487]
  itgb3b (112223770): integrin beta-3 isoform X1 [K06493]
  112225975: integrin beta-3-like [K06493]
  112258603: integrin beta-3 [K06493]
  112224778: integrin beta-4-like isoform X1 [K06525]
  112237626: integrin beta-4-like isoform X1 [K06525]
  112237061: integrin alpha-7-like [K06583]
  112246274: integrin alpha-7 isoform X1 [K06583]
  112222541: integrin alpha 8 [K06584]
  112244635: integrin alpha 8 [K06584]
  itga9 (112224592): integrin alpha-9 isoform X1 [K06585]
  112238315: integrin alpha 9 [K06585]
  112235545: integrin alpha 10 [K06586]
  112255022: integrin alpha 10 [K06586]
  itga11b (112218294): integrin alpha-11 isoform X1 [K06587]
  112238567: integrin alpha 11 [K06587]
  112225600: integrin beta-5 isoform X1 [K06588]
  itgb5 (112238437): integrin beta-5 [K06588]
  112255167: integrin beta-6 isoform X1 [K06589]
  112266506: integrin beta-6 [K06589]
  112216380: integrin beta-7-like isoform X1 [K06590]
  itgb7 (112217664): integrin beta-7 isoform X1 [K06590]
  112254586: integrin beta-7 [K06590]
  112229210: integrin beta-8-like [K06591]
  112265822: integrin beta-8 [K06591]
  112239232: nephronectin [K06824]
  npnta (121846001): nephronectin [K06824]
  112215778: collagen type IX alpha [K08131]
  col9a3 (112222169): collagen alpha-3(IX) chain [K08131]
  zgc:113232 (112222547): collagen alpha-1(I) chain [K08131]
  112234309: collagen type IX alpha [K08131]
  col9a1b (112242268): collagen, type IX, alpha 1b isoform X1 [K08131]
  112245729: collagen type IX alpha [K08131]
  112264428: collagen type IX alpha [K08131]
  col9a1a (112265231): collagen, type IX, alpha 1a [K08131]
  121838936: collagen type IX alpha [K08131]
  121841453: collagen type IX alpha [K08131]
  112223388: syndecan 4 [K16338]
  sdc4 (112254131): syndecan 4 [K16338]
  112217958: thrombospondin-1 [K16857]
  112233141: thrombospondin-1 [K16857]
  thbs1b (112249819): thrombospondin-1 [K16857]
  112256663: thrombospondin-1-like [K16857]
  112215806: collagen type II alpha [K19719]
  112222151: collagen type II alpha [K19719]
  112238339: collagen type II alpha [K19719]
  112240032: collagen type II alpha [K19719]
  112234722: FRAS1-related extracelluar matrix protein 1/2 [K23380]
  frem1b (112250675): FRAS1-related extracelluar matrix protein 1/2 [K23380]
  frem1a (112259991): FRAS1-related extracelluar matrix protein 1/2 [K23380]
  112265448: FRAS1-related extracelluar matrix protein 1/2 [K23380]
